Organism: Actinidia chinensis
Source: MapMan bin assignment (PLAZA 5.0)

Genes assigned to this bin (1):
- Actinidia09997

MapMan bin: Redox homeostasis > ascorbate-based redox regulation > ascorbate metabolism > L-galactose biosynthesis pathway > phosphomannomutase (PMM)
Identifier: 10.5.6.1.2
Parent bin: Redox homeostasis > ascorbate-based redox regulation > ascorbate metabolism > L-galactose biosynthesis pathway
